Target: AAA40678
Organism: Rattus norvegicus (translated from human by orthology)
Evidence: text mining, prediction, high-throughput screens or automatic expansion of pathway diagrams; not curated as such by hand
Identifier: AAA40678

Text-mined or predicted regulation:
- Phosphorylation at Ser67 by Cdk1 [KEA; PMID 17570479]; Gsk3b [KEA; PMID 17570479]; Mapk1 [KEA; PMID 17570479]; Mapk8 [KEA; PMID 17570479]